Organism: Gossypium hirsutum
Source: MapMan bin assignment (PLAZA 5.0)

Genes assigned to this bin (4):
Gohir.A11G230300, Gohir.A12G001300, Gohir.D11G229500, Gohir.D12G001100

MapMan bin: Cytoskeleton organisation > actin and tubulin folding > CCT chaperonin folding complex > subunit eta (CCT7)
Identifier: 20.3.1.7
Parent bin: Cytoskeleton organisation > actin and tubulin folding > CCT chaperonin folding complex
